Organism: Pseudolactococcus laudensis. Proteins placed by automatic annotation (unreviewed entries).

Sub-pathway: IMP from hypoxanthine
Step 1 of 1: hypoxanthine phosphoribosyltransferase (EC 2.4.2.8). Genes: hpt (HZR21_06995, A0A7V8N1G9)
  IMP + diphosphate = hypoxanthine + 5-phospho-alpha-D-ribose 1-diphosphate [RHEA:17973]
  GMP + diphosphate = guanine + 5-phospho-alpha-D-ribose 1-diphosphate [RHEA:25424]

Pathway: IMP biosynthesis via salvage pathway (purine metabolism) in Pseudolactococcus laudensis.
